MapMan bin: Photosynthesis > calvin cycle > ribulose-1,5-bisphosphat carboxylase/oxygenase (RuBisCo) activity > RuBisCo assembly > CPN60 chaperonin heterodimer > subunit alpha
Species: Populus trichocarpa
Database: MapMan bin assignment (PLAZA 5.0)
Identifier: 1.2.1.2.1.1
Parent bin: Photosynthesis > calvin cycle > ribulose-1,5-bisphosphat carboxylase/oxygenase (RuBisCo) activity > RuBisCo assembly > CPN60 chaperonin heterodimer

Genes assigned to this bin (4):
- Potri.015G123600
- LOC18105953 (chaperonin 60 subunit alpha 2, chloroplastic)
- LOC7491161 (ruBisCO large subunit-binding protein subunit alpha)
- LOC18098223 (ruBisCO large subunit-binding protein subunit alpha)
